# RNA biosynthesis > RNA polymerase II-dependent transcription > transcription co-activation > TFIId complex > component HAF/TAF1

Organism: Vanilla planifolia
Source: MapMan bin assignment (PLAZA 5.0)

Genes assigned to this bin (2):
- HPP92_017202
- HPP92_017203

Identifier: 15.3.4.2.2
Parent bin: RNA biosynthesis > RNA polymerase II-dependent transcription > transcription co-activation > TFIId complex
